Target: A6K1V7
Organism: Rattus norvegicus (translated from human by orthology)
Evidence: text mining, prediction, high-throughput screens or automatic expansion of pathway diagrams; not curated as such by hand
Identifier: A6K1V7

Text-mined or predicted regulation:
Esr1 induces transcription of A6K1V7 [ExTRI, PAZAR, DoRothEA confidence D; PMID 18566133, 20086172, 20197310, 20211987, 21813366, 22430216, 23274518]
Fos (Protein c-Fos) induces transcription of A6K1V7 [ExTRI; PMID 22430216, 23274518]
A6HC66 induces transcription of A6K1V7 [ExTRI; PMID 21266576]
Pitx2 (Pituitary homeobox 2) induces transcription of A6K1V7 [ExTRI; PMID 18625716]
Transcription factors without a cited paper, each regulates transcription of A6K1V7: A0A8I5ZMQ8, Egr1, Gata3, Hnf4a [PAZAR, DoRothEA confidence D]; Arid2, Mbd2, Rbpj, Zhx2 [ReMap, DoRothEA confidence D]; Ebf1, Tcf12 [ENCODE-proximal]; Pax5 [JASPAR, ReMap, DoRothEA confidence C]